# DNA damage response > base excision repair (BER) > DNA repair protein (XRCC1)

Organism: Physcomitrium patens
Source: MapMan bin assignment (MapMan store resource 542)

Genes assigned to this bin (1):
- pp3c15_20480v3.1

Identifier: 14.5.7
Parent bin: DNA damage response > base excision repair (BER)
